Organism: Zea mays
Source: MapMan bin assignment (MapMan store resource 537)

Synthetase (4):
- LOC100191838 (uncharacterized LOC100191838)
- LOC100194360 (S-adenosylmethionine synthase 1)
- LOC100279822 (methionine adenosyltransferase)
- LOC100282324 (S-adenosylmethionine synthetase 1)

Homocysteine hydrolase (1):
LOC100282150

MapMan bin: Coenzyme metabolism > S-adenosyl methionine (SAM) cycle
Identifier: 7.3
Parent bin: Coenzyme metabolism
Child terms with annotated genes: Coenzyme metabolism > S-adenosyl methionine (SAM) cycle > S-adenosyl methionine synthetase (MAT) (4); Coenzyme metabolism > S-adenosyl methionine (SAM) cycle > S-adenosyl homocysteine hydrolase (SAHH) (1)
